One subsystem of EMBL GEMs Ruegeria mobilis F1926, a genome-scale metabolic model of Ruegeria mobilis F1926: 24 reactions and 2 genes.
The model file names no subsystems; reactions are grouped by the subsystem or pathway that their identifiers have in BiGG, VMH, KEGG or MetaCyc, so a group may be only a fragment of its pathway.

1. 3 Hydroxyacyl ACPCoA Transacylase
   (R)-3-Hydroxydecanoyl-[acyl-carrier protein] + CoA <=> Acyl carrier protein + (R)-Hydroxydecanoyl-CoA  (cytosol)

2. 3 Hydroxyacyl ACPCoA Transacylase
   (R)-3-Hydroxydodecanoyl-[acyl-carrier protein] + CoA <=> Acyl carrier protein + (R)-3-Hydroxydodecanoyl-CoA  (cytosol)

3. 3 Hydroxyacyl ACPCoA Transacylase
   (R)-3-Hydroxytetradecanoyl-[acyl-carrier protein] + CoA <=> Acyl carrier protein + (R)-3-hydroxytetradecanoyl-coa  (cytosol)

4. 3 Hydroxyacyl ACPCoA Transacylase
   (R)-3-Hydroxyhexanoyl-[acyl-carrier protein] + CoA <=> Acyl carrier protein + (R)-Hydroxyhexanoyl-CoA  (cytosol)

5. 3 Hydroxyacyl ACPCoA Transacylase
   (R)-3-Hydroxyoctanoyl-[acyl-carrier protein] + CoA <=> Acyl carrier protein + (R)-Hydroxyoctanoyl-CoA  (cytosol)

6. PHAPC80
   (R)-Hydroxyoctanoyl-CoA + Medium-chain length Polyhydroxyalkanoate growing. => CoA + C8:0-Medium-chain length Polyhydroxyalkanoate.  (cytosol)
   Genes: K529_RS21365 [WP_005613671_1]

7. DPHAPC80
   CoA + C8:0-Medium-chain length Polyhydroxyalkanoate. => (R)-Hydroxyoctanoyl-CoA + Medium-chain length Polyhydroxyalkanoate growing.  (cytosol)

8. 3R  3 Hydroxyacyl CoANADP oxidoreductase, EC 1.1.1.36
   3-Oxooctanoyl-CoA + H+ + NADPH <=> NADP+ + (R)-Hydroxyoctanoyl-CoA  (cytosol)
   Genes: fabG [WP_046002121_1]

9. PHAPC100
   (R)-Hydroxydecanoyl-CoA + Medium-chain length Polyhydroxyalkanoate growing. => CoA + C10:0-Medium-chain length Polyhydroxyalkanoate.  (cytosol)
   Genes: K529_RS21365 [WP_005613671_1]

10. DPHAPC100
   CoA + C10:0-Medium-chain length Polyhydroxyalkanoate. => (R)-Hydroxydecanoyl-CoA + Medium-chain length Polyhydroxyalkanoate growing.  (cytosol)

11. 3R  3 Hydroxyacyl CoANADP oxidoreductase, EC 1.1.1.36
   3-Oxodecanoyl-CoA + H+ + NADPH <=> NADP+ + (R)-Hydroxydecanoyl-CoA  (cytosol)
   Genes: fabG [WP_046002121_1]

12. PHAPC120
   (R)-3-Hydroxydodecanoyl-CoA + Medium-chain length Polyhydroxyalkanoate growing. => CoA + C12:0-Medium-chain length Polyhydroxyalkanoate.  (cytosol)
   Genes: K529_RS21365 [WP_005613671_1]

13. DPHAPC120
   CoA + C12:0-Medium-chain length Polyhydroxyalkanoate. => (R)-3-Hydroxydodecanoyl-CoA + Medium-chain length Polyhydroxyalkanoate growing.  (cytosol)

14. R  Hydroxyacyl CoANADP oxidoreductase
   3-Oxododecanoyl-CoA + H+ + NADPH <=> NADP+ + (R)-3-Hydroxydodecanoyl-CoA  (cytosol)
   Genes: fabG [WP_046002121_1]

15. PHAPC121
   (R)-Hydroxydodecanoyl-5-en-CoA + Medium-chain length Polyhydroxyalkanoate growing. => CoA + C12:1-Medium-chain length Polyhydroxyalkanoate.  (cytosol)
   Genes: K529_RS21365 [WP_005613671_1]

16. DPHAPC121
   CoA + C12:1-Medium-chain length Polyhydroxyalkanoate. => (R)-Hydroxydodecanoyl-5-en-CoA + Medium-chain length Polyhydroxyalkanoate growing.  (cytosol)

17. PHAPC140
   (R)-3-hydroxytetradecanoyl-coa + Medium-chain length Polyhydroxyalkanoate growing. => CoA + C14:0-Medium-chain length Polyhydroxyalkanoate.  (cytosol)
   Genes: K529_RS21365 [WP_005613671_1]

18. DPHAPC140
   CoA + C14:0-Medium-chain length Polyhydroxyalkanoate. => (R)-3-hydroxytetradecanoyl-coa + Medium-chain length Polyhydroxyalkanoate growing.  (cytosol)

19. 3R  3 Hydroxyacyl CoANADP oxidoreductase, EC 1.1.1.36
   3-Oxotetradecanoyl-CoA + H+ + NADPH <=> NADP+ + (R)-3-hydroxytetradecanoyl-coa  (cytosol)
   Genes: fabG [WP_046002121_1]

20. PHAPC141
   (R)-3-hydroxy-cis-myristol-7-eoyl-CoA + Medium-chain length Polyhydroxyalkanoate growing. => CoA + C14:1-Medium-chain length Polyhydroxyalkanoate.  (cytosol)
   Genes: K529_RS21365 [WP_005613671_1]

21. DPHAPC141
   CoA + C14:1-Medium-chain length Polyhydroxyalkanoate. => (R)-3-hydroxy-cis-myristol-7-eoyl-CoA + Medium-chain length Polyhydroxyalkanoate growing.  (cytosol)

22. PHAPC60
   (R)-Hydroxyhexanoyl-CoA + Medium-chain length Polyhydroxyalkanoate growing. => CoA + C6:0-Medium-chain length Polyhydroxyalkanoate  (cytosol)
   Genes: K529_RS21365 [WP_005613671_1]

23. DPHAPC60
   CoA + C6:0-Medium-chain length Polyhydroxyalkanoate => (R)-Hydroxyhexanoyl-CoA + Medium-chain length Polyhydroxyalkanoate growing.  (cytosol)

24. 3R  3 Hydroxyacyl CoANADP oxidoreductase, EC 1.1.1.36
   3-Oxohexanoyl-CoA + H+ + NADPH <=> NADP+ + (R)-Hydroxyhexanoyl-CoA  (cytosol)
   Genes: fabG [WP_046002121_1]

Genes: K529_RS21365, fabG

Subsystem: PHAs Metabolism